PlantSEED subsystem: Cuticular wax

Organism: Oryza sativa Japonica Group. PlantSEED functional roles with their genes and reactions; genes were assigned by protein similarity to curated Arabidopsis enzymes.

Long chain fatty acyl-CoA reductase [alcohol-forming] (EC 1.2.1.n2)
  genes: LOC_Os08g20200.1, LOC_Os04g28620.1, LOC_Os04g28520.1, LOC_Os07g23340.1, LOC_Os08g44360.1, LOC_Os03g07140.1, LOC_Os07g30600.1, LOC_Os04g28680.1, LOC_Os09g39410.1, LOC_Os04g28690.1, LOC_Os04g28570.1, LOC_Os04g28600.1, LOC_Os07g23380.1
  2 NADPH + 2 H+ + VERY-LONG-CHAIN-FATTY-ACYL-COA <=> 2 NADP + CoA + Very-Long-Chain-Alcohols
Long-chain-alcohol O-fatty-acyltransferase (EC 2.3.1.75)
  genes: LOC_Os05g48260.1, LOC_Os01g48874.1, LOC_Os01g56360.1
  Fatty-Acyl-CoA + Very-Long-Chain-Alcohols <=> CoA + Wax-Esters
Fatty aldehyde decarbonylase (EC 4.1.99.-)
  genes: LOC_Os02g29600.1, LOC_Os02g40784.1, LOC_Os10g33250.1, LOC_Os02g56920.1, LOC_Os04g43270.1
  Very-Long-Chain-Aldehydes <=> CO + Alkanes
Diacylglycerol O-acyltransferase (EC 2.3.1.20)
  genes: LOC_Os05g48260.1, LOC_Os01g48874.1, LOC_Os01g56360.1, LOC_Os05g10810.1, LOC_Os06g36800.1, LOC_Os05g04620.1, LOC_Os06g22080.1, LOC_Os02g48350.1
  Butyryl-CoA + 1,2-dibutyrin <=> CoA + Tributyrin

Class: Lipids

MetaCyc pathways covered: cuticular wax biosynthesis